1-deoxy-D-xylulose 5-phosphate biosynthesis in Micromonospora citrea

Class: Metabolic intermediate biosynthesis. Proteins placed by automatic annotation (unreviewed entries).

Sub-pathway: 1-deoxy-D-xylulose 5-phosphate from D-glyceraldehyde 3-phosphate and pyruvate
Step 1 of 1: 1-deoxy-D-xylulose-5-phosphate synthase (EC 2.2.1.7). Genes: dxs (GA0070606_1629, A0A1C6U8W2)
  D-glyceraldehyde 3-phosphate + pyruvate + H(+) = 1-deoxy-D-xylulose 5-phosphate + CO2 [RHEA:12605]
